Coenzyme metabolism > iron-sulfur cluster assembly machinery > mitochondrial ISC system > export machinery > transport protein (ATM)
Malus domestica, MapMan bin assignment (PLAZA 5.0)

Identifier: 7.11.2.3.1
Parent bin: Coenzyme metabolism > iron-sulfur cluster assembly machinery > mitochondrial ISC system > export machinery

Genes assigned to this bin (2):
- MD03G1047300
- MD11G1049800
